# Arginine biosynthesis - Streptomyces bathyalis
KEGG pathway sbat00220
Organism: Streptomyces bathyalis (Prokaryotes > Bacteria > Actinomycetota > Streptomyces)
Derived from the reference map by orthology, which does not show that the pathway is active here.
Class: Metabolism > Amino acid metabolism

## Ornithine-ammonia cycle (module M00978, complete in this genome)
(1) Ammonia => L-Glutamine. ATP + L-Glutamate + Ammonia <=> ADP + Orthophosphate + L-Glutamine (R00253, EC 6.3.1.2). Catalysed by glutamine synthetase: G4Z16_25115, glnA (G4Z16_25255), G4Z16_28850.
(2) L-Glutamine => Carbamoyl phosphate. 2 ATP + L-Glutamine + HCO3- + H2O <=> 2 ADP + Orthophosphate + L-Glutamate + Carbamoyl phosphate (R00575, EC 6.3.5.5). Catalysed by carbamoyl-phosphate synthase large subunit: carB (G4Z16_29495); carbamoyl-phosphate synthase small subunit: carA (G4Z16_29490).
(3) Carbamoyl phosphate => L-Citrulline. Carbamoyl phosphate + L-Ornithine <=> Orthophosphate + L-Citrulline (R01398, EC 2.1.3.3). Catalysed by ornithine carbamoyltransferase: argF (G4Z16_06390).
(4) L-Citrulline => N-(L-Arginino)succinate. ATP + L-Citrulline + L-Aspartate <=> AMP + Diphosphate + N-(L-Arginino)succinate (R01954, EC 6.3.4.5). Catalysed by argininosuccinate synthase: G4Z16_29060.
(5) N-(L-Arginino)succinate => L-Arginine. N-(L-Arginino)succinate <=> Fumarate + L-Arginine (R01086, EC 4.3.2.1). Catalysed by argininosuccinate lyase: argH (G4Z16_29065).
(6) L-Arginine => CO2 + Ammonia. L-Arginine + 2 H2O <=> L-Ornithine + CO2 + 2 Ammonia (R13308, EC 3.5.3.27). Catalysed by arginine dihydrolase: G4Z16_14280, G4Z16_24995.

## Ornithine biosynthesis, glutamate => ornithine (module M00028, complete in this genome)
(1) L-Glutamate => N-Acetyl-L-glutamate. Acetyl-CoA + L-Glutamate <=> CoA + N-Acetyl-L-glutamate (R00259, EC 2.3.1.1). Catalysed by amino-acid N-acetyltransferase: G4Z16_13380; glutamate N-acetyltransferase / amino-acid N-acetyltransferase: argJ (G4Z16_29020).
(2) N-Acetyl-L-glutamate => N-Acetyl-L-glutamate 5-phosphate. ATP + N-Acetyl-L-glutamate <=> ADP + N-Acetyl-L-glutamate 5-phosphate (R02649, EC 2.7.2.8). Catalysed by acetylglutamate kinase: argB (G4Z16_29025).
(3) N-Acetyl-L-glutamate 5-phosphate => N-Acetyl-L-glutamate 5-semialdehyde. N-Acetyl-L-glutamate 5-semialdehyde + Orthophosphate + NADP+ <=> N-Acetyl-L-glutamate 5-phosphate + NADPH + H+ (R03443, EC 1.2.1.38). Catalysed by N-acetyl-gamma-glutamyl-phosphate reductase: G4Z16_29015.
(4) N-Acetyl-L-glutamate 5-semialdehyde => N-Acetylornithine. N-Acetylornithine + 2-Oxoglutarate <=> N-Acetyl-L-glutamate 5-semialdehyde + L-Glutamate (R02283, EC 2.6.1.11). Catalysed by acetylornithine/N-succinyldiaminopimelate aminotransferase: G4Z16_29030.
(5) N-Acetylornithine <=> L-Ornithine. N-Acetylornithine + L-Glutamate <=> L-Ornithine + N-Acetyl-L-glutamate (R02282, EC 2.3.1.35). Catalysed by glutamate N-acetyltransferase / amino-acid N-acetyltransferase: argJ.

## Further reactions
- L-Arginine => L-Ornithine + Urea. L-Arginine + H2O <=> L-Ornithine + Urea (R00551, EC 3.5.3.1). Catalysed by arginase: G4Z16_02545.
- L-Glutamate <=> Ammonia. L-Glutamate + NAD+ + H2O <=> 2-Oxoglutarate + Ammonia + NADH + H+ (R00243, EC 1.4.1.2, 1.4.1.3). Catalysed by glutamate dehydrogenase (NAD(P)+): G4Z16_04115; glutamate dehydrogenase: G4Z16_21670.
- L-Glutamate <=> Ammonia. L-Glutamate + NADP+ + H2O <=> 2-Oxoglutarate + Ammonia + NADPH + H+ (R00248, EC 1.4.1.3). Catalysed by glutamate dehydrogenase (NAD(P)+): G4Z16_04115.
- L-Arginine <=> L-Citrulline. L-Arginine + H2O <=> L-Citrulline + Ammonia (R00552, EC 3.5.3.6). Catalysed by arginine deiminase: G4Z16_06395.
- L-Glutamine => Ammonia. L-Glutamine + H2O <=> L-Glutamate + Ammonia (R00256, EC 3.5.1.2, 6.3.5.5). Catalysed by carbamoyl-phosphate synthase large subunit: carB; carbamoyl-phosphate synthase small subunit: carA; phosphoribosylformylglycinamidine synthase subunit PurQ / glutaminase: purQ (G4Z16_17725).
- Urea => Ammonia + HCO3-. Urea + 2 H2O <=> HCO3- + 2 Ammonia (R13420, EC 3.5.1.5). Catalysed by urease subunit alpha: G4Z16_09750, G4Z16_31305; urease subunit beta: G4Z16_31300; urease subunit gamma: G4Z16_31295; urease subunit gamma/beta: G4Z16_09745.
- 2-Oxoglutarate => L-Glutamate. L-Alanine + 2-Oxoglutarate <=> Pyruvate + L-Glutamate (R00258, EC 2.6.1.2). Catalysed by alanine-synthesizing transaminase: G4Z16_10880.
- 2-Oxoglutarate => L-Glutamate. L-Aspartate + 2-Oxoglutarate <=> Oxaloacetate + L-Glutamate (R00355, EC 2.6.1.1). Catalysed by aspartate aminotransferase: G4Z16_12270.

## Modules complete in this genome
- Ornithine biosynthesis, glutamate => ornithine (M00028)
- Arginine biosynthesis, ornithine => arginine (M00844)
- Ornithine-ammonia cycle (M00978)
